Secondary metabolism > terpenoids > carotenoid biosynthesis > xanthophylls > carotenoid hydroxylase activities > carotenoid epsilon-ring hydroxylase (LUT1)
Coffea canephora, MapMan bin assignment (PLAZA 5.0)

Identifier: 9.1.6.2.1.3
Parent bin: Secondary metabolism > terpenoids > carotenoid biosynthesis > xanthophylls > carotenoid hydroxylase activities

Genes assigned to this bin (1):
- Cc06_g04720
